(S)-allantoin degradation in Anopheles christyi

Class: Nitrogen metabolism. Proteins placed by automatic annotation (unreviewed entries).

Sub-pathway: allantoate from (S)-allantoin
Step 1 of 1: allantoinase (EC 3.5.2.5). Genes: ACHR007361 (A0A182K9C4)
  (S)-allantoin + H2O = allantoate + H(+) [RHEA:17029]
